flavonoid biosynthesis (in equisetum)

Organism: Brassica rapa FPsc
Source: Brapa_FPscCyc table of 20180702 (computationally predicted pathway/genome database)

Steps:
1. 3 H+ + (E)-4-coumaroyl-CoA + 3 malonyl-CoA => naringenin chalcone + 3 CO2 + 4 coenzyme A (EC 2.3.1.74; NARINGENIN-CHALCONE-SYNTHASE-RXN)
   enzyme: naringenin-chalcone synthase, encoded by Brara.B00527, Brara.B03448, Brara.B03449, Brara.C00591, Brara.J02052, Brara.K00366
2. naringenin chalcone => (2S)-naringenin (EC 5.5.1.6; APIGNAR-RXN)
   enzyme: chalcone isomerase, encoded by Brara.K01350, Brara.J02674, Brara.I04372, Brara.I03776, Brara.I03775, Brara.G01659, Brara.F00113, Brara.D00024
3. (2S)-naringenin + dioxygen + NADPH => (2S)-eriodictyol + NADP+ + H2O (EC 1.14.14.82; RXN-7652)
   enzyme: naringenin 3'-hydroxylase, encoded by Brara.E00113, Brara.J02462, Brara.K01456
4. (2S)-eriodictyol + dioxygen + 2-oxoglutarate => (+)-taxifolin + CO2 + succinate (EC 1.14.11.9; RXN-7775)
   enzyme: flavanone 3β-hydroxylase, encoded by Brara.C04358, Brara.I04442
5. (+)-taxifolin + 2-oxoglutarate + dioxygen => quercetin + succinate + CO2 + H2O (EC 1.14.20.6; RXN-527)
   enzyme: flavonol synthase, encoded by Brara.J02408, Brara.I04237, Brara.I03840, Brara.I00751, Brara.F03037, Brara.F02246, Brara.F02244, Brara.F01692, Brara.E02295, Brara.D00369, Brara.D00012, Brara.B03858, Brara.B03857
6. H+ + (2S)-eriodictyol + NADPH + dioxygen => (2S)-dihydrotricetin + NADP+ + H2O (EC 1.14.13.88; RXN-7921)
   no enzyme is linked to this step in the database
   follows step 3
7. (2S)-eriodictyol + 2-oxoglutarate + dioxygen => luteolin + succinate + CO2 + H2O (EC 1.14.11.22; RXN-7687)
   no enzyme is linked to this step in the database
   follows step 3
8. (2S)-naringenin + 2-oxoglutarate + dioxygen => (+)-dihydrokaempferol + succinate + CO2 (EC 1.14.11.9; NARINGENIN-3-DIOXYGENASE-RXN)
   enzyme: (S)-naringenin 3-dioxygenase, encoded by Brara.D00369, Brara.I03840, Brara.I04442, Brara.C04358
   enzyme: flavanone 3-dioxygenase, encoded by Brara.J02520, Brara.I03456, Brara.I02356, Brara.F02669, Brara.E02295, Brara.E00820, Brara.E00461, Brara.D02710, Brara.D02232, Brara.D00171, Brara.D00012, Brara.C02643, Brara.C02642, Brara.B03677, Brara.B00247
   follows step 2
9. (+)-dihydrokaempferol + 2-oxoglutarate + dioxygen => kaempferol + succinate + CO2 + H2O + H+ (EC 1.14.11.23; RXN1F-93)
   enzyme: dihydrokaempferol synthase, encoded by Brara.D00369, Brara.I03840
10. (2S)-naringenin + 2-oxoglutarate + dioxygen => apigenin + succinate + CO2 + H2O + H+ (EC 1.14.11.22; RXN-7686)
   no enzyme is linked to this step in the database
   follows step 2

Genes (45): Brara.B00527, Brara.B03448, Brara.B03449, Brara.C00591, Brara.J02052, Brara.K00366, Brara.K01350, Brara.J02674, Brara.I04372, Brara.I03776, Brara.I03775, Brara.G01659, Brara.F00113, Brara.D00024, Brara.E00113, Brara.J02462, Brara.K01456, Brara.C04358, Brara.I04442, Brara.J02408, Brara.I04237, Brara.I03840, Brara.I00751, Brara.F03037, Brara.F02246, Brara.F02244, Brara.F01692, Brara.E02295, Brara.D00369, Brara.D00012, Brara.B03858, Brara.B03857, Brara.J02520, Brara.I03456, Brara.I02356, Brara.F02669, Brara.E00820, Brara.E00461, Brara.D02710, Brara.D02232, Brara.D00171, Brara.C02643, Brara.C02642, Brara.B03677, Brara.B00247

Identifier: PWY-6787
Pathway class: Flavonoid Biosynthesis
Evidence in the reference record: computational

Summary (from the reference record of this pathway):
Flavonoids are secondary metabolites formed from phenylpropanoid and fatty acid derivatives and have important functions, acting as UV-B protectors [PMID 11724379], attractors of pollinators and seed dispersers, insect feeding attractors, anti-feedants, signal molecules in legume-rhizobium bacteria interactions [PMID 3738520], and fungicides. Flavonoids have also received a lot of attention due to their effect of human health. In some plant species, flavonoids are required for fertility, but this is not the case in Arabidopsis [PMID 8672888]. Biosynthesis is thought to occur in the cytoplasm through enzymes that are associated with the endoplasmatic reticulum membranes [PMID 3321063] where the enzymes form a large, macromolecular complex [PMID 10536025]. The structure of the major flavonoids in Arabidopsis have recently been described [PMID 10514319]. Under greenhouse conditions, only kaempferol glycosides accumulate in Arabidopsis. With higher UV exposure, quercetin metabolites can be detected as well [PMID 10514319]. Most flavonoids accumulate in the vacuole, the cuticular wax and in the cell wall [PMID 10975502]. Flavonoids are secondary metabolites formed from phenylpropanoid and fatty acid derivatives and have important functions, acting as UV-B protectors [PMID 11724379], attractors of pollinators and seed dispersers, insect feeding attractors, anti-feedants, signal molecules in legume-rhizobium bacteria interactions [PMID 3738520], and fungicides. Flavonoids have also received a lot of attention due to their effect of human health. In some plant species, flavonoids are required for fertility, but this is not the case in Arabidopsis [PMID 8672888]. Biosynthesis is thought to occur in the cytoplasm through enzymes that are associated with the endoplasmic reticulum membranes [PMID 3321063] where the enzymes form a large, macromolecular complex [PMID 10536025]. The structure of the major flavonoids in Arabidopsis have recently been described [PMID 10514319]. Under greenhouse conditions, only kaempferol glycosides accumulate in Arabidopsis. With higher UV exposure, quercetin metabolites can be detected as well [PMID 10514319]. Most flavonoids accumulate in the vacuole, the cuticular wax and in the cell wall [PMID 10975502]. Flavonoids constitute a relatively diverse family of aromatic molecules that are derived from Phenylalanine and malonyl-coenzyme A (CoA; via the fatty acidic pathway). [PMID 11402179] There are six major subgroups found in most higher plants: the chalcones, flavones, flavonols, flavandiols, anthocyanins, and condensed tannins (proanthocyanidins); a seventh group, the aurones, are not ubiquitos. Isoflavonoids are found mostly in legumes but also in a small number of non-legume plants and another specialized form of flavonoids, the phlobaphenes (monomers: 3-deoxyanthocyanins), have been detected in only a few species so far. Stilbenes, closely related to flavonoids, are synthesized by yet another group of unrelated species. About this pathway Equisetum arvense L (horsetail) grows in moist areas of temperate regions. The shoot has high levels of silicate and has been traditionally used as a cleansing agent. It is also used for a wide range of medicinal uses as it has a number of secondary metabolites that are bioactive agents[PMID 21301385]. The infertile shoots posses high levels of flavonoids, caffeic esters and complex glucosides. The fertile portion or the sporophyte lacks flavonoids. The equisetum flavonoids were shown to have antioxidant, germination-inhibitory and hepatoprotective effects [PMID 20170379], [PMID 20011829]. The protoflavones; protoapigenin and protogenkwaninare are promising anticarcinogenic agents. This pathway shows the flavonoid biosynthesis in infertile shoots of horsetail. 2-oxoglutarate-dependent dioxygenases convert flavonones, like NAR or eriodictyol, to flavones, dihydroflavonols and flavonols. The expression of flavone synthase I was demonstrated for the first time to occur in a plant taxon outside of Apiaceae [PMID 21353683].
